Gluconeogenesis in Hyphomonas jannaschiana VP2

Class: Carbohydrate biosynthesis. Proteins placed by automatic annotation (unreviewed entries).

Member: glucose-6-phosphate isomerase (EC 5.3.1.9). Genes: pgi (HJA_14819, A0A059F8K1)
  alpha-D-glucose 6-phosphate = beta-D-fructose 6-phosphate [RHEA:11816]
Member: triose-phosphate isomerase (EC 5.3.1.1). Genes: tpiA (HJA_12169, A0A059FB25)
  D-glyceraldehyde 3-phosphate = dihydroxyacetone phosphate [RHEA:18585]
Member: phosphoenolpyruvate carboxykinase (ATP) (EC 4.1.1.49). Genes: pckA (HJA_00190, A0A059FJS7)
  oxaloacetate + ATP = phosphoenolpyruvate + ADP + CO2 [RHEA:18617]
